Organism: Sphingobacterium lactis DSM 22361, genome GCF_011046555.1 (Bacteroidota); 8 of 11 orthologous groups of one pathway present.

- SsnA, Cytosine deaminase (COG0402; EC 3.5.4.1): G6N79_RS05120 (WP_103905440.1, 387 aa), G6N79_RS10330 (WP_234993242.1, 405 aa)
  cytosine + H2O + H(+) = uracil + NH4(+)
- Upp, Uracil phosphoribosyltransferase (COG0035; EC 2.4.2.9): G6N79_RS05720 (WP_103906717.1, 214 aa)
  UMP + diphosphate = 5-phospho-alpha-D-ribose 1-diphosphate + uracil
- PyrR, Uracil phosphoribosyltransferase (COG2065; EC 2.4.2.9): G6N79_RS06655 (WP_103906895.1, 181 aa), G6N79_RS17400 (WP_103905874.1, 171 aa)
  UMP + diphosphate = 5-phospho-alpha-D-ribose 1-diphosphate + uracil
- Udk, Uridine kinase (COG0572; EC 2.7.1.48): G6N79_RS16420 (WP_103905694.1, 209 aa)
  (1) uridine + ATP = UMP + ADP + H(+). (2) cytidine + ATP = CMP + ADP + H(+)
- NrdB, Ribonucleotide reductase beta subunit (COG0208; EC 1.17.4.1): G6N79_RS06345 (WP_103906835.1, 328 aa)
  a 2'-deoxyribonucleoside 5'-diphosphate + [thioredoxin]-disulfide + H2O = a ribonucleoside 5'-diphosphate + [thioredoxin]-dithiol
- NrdA, Ribonucleotide reductase alpha subunit (COG0209; EC 1.17.4.1): G6N79_RS06350 (WP_103906836.1, 701 aa)
  a 2'-deoxyribonucleoside 5'-diphosphate + [thioredoxin]-disulfide + H2O = a ribonucleoside 5'-diphosphate + [thioredoxin]-dithiol
- Tdk, Thymidine kinase (COG1435; EC 2.7.1.21): G6N79_RS07410 (WP_103907137.1, 194 aa)
  thymidine + ATP = dTMP + ADP + H(+)
- Udp, Uridine phosphorylase (COG2820; EC 2.4.2.3): G6N79_RS07805 (WP_103907104.1, 284 aa), G6N79_RS16540 (WP_103905717.1, 279 aa)
  uridine + phosphate = alpha-D-ribose 1-phosphate + uracil
Not found in this genome: Cdd (COG0295), DeoA (COG0213), URH1 (COG1957)

Pathway or system: Pyrimidine salvage.
